CTP biosynthesis via de novo pathway in Mangrovibacter plantisponsor

Class: Pyrimidine metabolism. Proteins placed by automatic annotation (unreviewed entries).

Sub-pathway: UDP from UMP (UMPK route)
Step 1 of 1: UMP kinase (EC 2.7.4.22). Genes: pyrH (DES37_10631, A0A317Q064)
  UMP + ATP = UDP + ADP [RHEA:24400]

Sub-pathway: CTP from UDP
Step 2 of 2: CTP synthase (glutamine hydrolyzing) (EC 6.3.4.2). Genes: DES37_11875 (A0A317PUP9), DES37_112126 (A0A317PVU6)
  UTP + L-glutamine + ATP + H2O = CTP + L-glutamate + ADP + phosphate + 2 H(+) [RHEA:26426]
Step 2 of 2: CTP synthase (glutamine hydrolyzing) (EC 6.3.4.2). Genes: pyrG (DES37_101260, A0A317Q776)
  UTP + L-glutamine + ATP + H2O = CTP + L-glutamate + ADP + phosphate + 2 H(+) [RHEA:26426]
  L-glutamine + H2O = L-glutamate + NH4(+) [RHEA:15889]
  UTP + NH4(+) + ATP = CTP + ADP + phosphate + 2 H(+) [RHEA:16597]
